Organism: Populus trichocarpa
Source: MapMan bin assignment (PLAZA 5.0)

Genes assigned to this bin (1):
- LOC7479544 (dicer-like protein 4)

MapMan bin: RNA processing > mRNA silencing > transacting siRNA pathway > endoribonuclease (DCL4)
Identifier: 16.9.1.3
Parent bin: RNA processing > mRNA silencing > transacting siRNA pathway
